DTMP biosynthesis via salvage pathway in Vibrio ichthyoenteri ATCC 700023

Class: Pyrimidine metabolism. Proteins placed by automatic annotation (unreviewed entries).

Sub-pathway: dTMP from thymine
Step 1 of 2: thymidine phosphorylase (EC 2.4.2.4); pyrimidine-nucleoside phosphorylase (EC 2.4.2.2). Genes: deoA (VII00023_13777, F9RWW9)
  thymidine + phosphate = 2-deoxy-alpha-D-ribose 1-phosphate + thymine [RHEA:16037]
